Organism: Trichoderma parareesei. Proteins placed by automatic annotation (unreviewed entries).

Member: succinate-semialdehyde dehydrogenase (NAD(+)) (EC 1.2.1.24); succinate-semialdehyde dehydrogenase [NAD(P)(+)] (EC 1.2.1.16); succinate-semialdehyde dehydrogenase (NADP(+)) (EC 1.2.1.79). Genes: A9Z42_0033310 (A0A2H2ZD99)
  succinate semialdehyde + NAD(+) + H2O = succinate + NADH + 2 H(+) [RHEA:13217]
  succinate semialdehyde + NADP(+) + H2O = succinate + NADPH + 2 H(+) [RHEA:13213]

Pathway: 4-aminobutanoate degradation (amino-acid degradation) in Trichoderma parareesei.
